Protein export - Meriones unguiculatus (Mongolian gerbil)
KEGG pathway mun03060
Organism: Meriones unguiculatus (Mongolian gerbil) (Eukaryotes > Animals > Mammals > Rodents)
Derived from the reference map by orthology, which does not show that the pathway is active here.
Class: Genetic Information Processing > Folding, sorting and degradation

Genes:
- Get3 (110545860): ATPase GET3 isoform X1 [K01551; EC 7.3.2.7, 7.3.-.-]
- Srp14 (110564589): signal recognition particle subunit SRP14 [K03104]
- Srp19 (110551102): signal recognition particle subunit SRP19 [K03105]
- 110559683: signal recognition particle subunit SRP54 isoform X1 [K03106; EC 3.6.5.4]
- Srp68 (110548053): signal recognition particle subunit SRP68 [K03107]
- Srp72 (110565017): signal recognition particle subunit SRP72 [K03108]
- Srp9 (110546655): signal recognition particle subunit SRP9 [K03109]
- Oxa1l (110550053): YidC/Oxa1 family membrane protein insertase [K03217]
- Sec61g (110561496): protein transport protein Sec61 subunit gamma [K07342]
- 110566474: protein transport protein Sec61 subunit gamma [K07342]
- Sec61b (110556430): protein transport protein Sec61 subunit beta [K09481]
- Hspa5 (110563757): endoplasmic reticulum chaperone BiP [K09490; EC 5.6.1.10]
- Sec63 (110552804): translocation protein SEC63 [K09540]
- Immp1l (110560797): mitochondrial inner membrane protease subunit 1 isoform X1 [K09647; EC 3.4.21.-]
- Immp2l (110556904): mitochondrial inner membrane protease subunit 2 [K09648; EC 3.4.21.-]
- Sec61a2 (110560541): protein transport protein Sec61 subunit alpha isoform X1 [K10956]
- Sec61a1 (110562480): protein transport protein Sec61 subunit alpha [K10956]
- Sec62 (110545693): translocation protein SEC62 [K12275]
- Spcs1 (110547572): signal peptidase complex subunit 1 [K12946; EC 3.4.-.-]
- Spcs2 (110562272): signal peptidase complex subunit 2 [K12947; EC 3.4.-.-]
- Sec11c (110546632): signal peptidase complex catalytic subunit SEC11C [K13280; EC 3.4.21.89]
- Sec11a (110565531): signal peptidase complex catalytic subunit SEC11A isoform X1 [K13280; EC 3.4.21.89]
- Srpra (110555279): signal recognition particle receptor subunit alpha [K13431]
- Sgta (110555598): small glutamine-rich tetratricopeptide repeat-containing protein alpha [K16365]
- Get1 (110566388): guided entry of tail-anchored proteins factor 1 isoform X1 [K22384]
- Get4 (110550698): Golgi to ER traffic protein 4 homolog isoform X1 [K23387]
- Ubl4b (110545496): ubiquitin-like protein 4B [K23388]
- Ubl4a (110562538): ubiquitin-like protein 4A [K23388]
- Bag6 (110560110): large proline-rich protein BAG6 [K23390]
- Tmem208 (110546229): transmembrane protein 208 isoform X2 [K27164]
